Organism: Roseitalea porphyridii. Proteins placed by automatic annotation (unreviewed entries).

Other members. Genes: puuE (E0E05_11725, A0A4V1A432)

Pathway: urate degradation (purine metabolism) in Roseitalea porphyridii.
